Pathway: Inositol phosphate metabolism - Rhizobium jaguaris
KEGG pathway rjg00562
Organism: Rhizobium jaguaris (Prokaryotes > Bacteria > Alphaproteobacteria > Rhizobium)
The steps and any description are KEGG's general ones. This genome's genes are matched to them by orthology.
Class: Metabolism > Carbohydrate metabolism

Reactions:
* 1D-myo-Inositol 3-phosphate => myo-Inositol. 1D-myo-Inositol 3-phosphate + H2O <=> myo-Inositol + Orthophosphate (R01187, EC 3.1.3.25). Catalysed by myo-inositol-1(or 4)-monophosphatase: CCGE525_04995, CCGE525_17210, CCGE525_23550.
* 1-Phosphatidyl-D-myo-inositol => Inositol 1-phosphate. 1-Phosphatidyl-D-myo-inositol + H2O <=> Inositol 1-phosphate + 1,2-Diacyl-sn-glycerol (R03332, EC 3.1.4.3). Catalysed by phospholipase C: CCGE525_17950.
* Inositol 1-phosphate => myo-Inositol. Inositol 1-phosphate + H2O <=> myo-Inositol + Orthophosphate (R01185, EC 3.1.3.25). Catalysed by myo-inositol-1(or 4)-monophosphatase: CCGE525_04995, CCGE525_17210, CCGE525_23550.
* myo-Inositol <=> 2,4,6/3,5-Pentahydroxycyclohexanone. myo-Inositol + NAD+ <=> 2,4,6/3,5-Pentahydroxycyclohexanone + NADH + H+ (R01183, EC 1.1.1.18). Catalysed by myo-inositol 2-dehydrogenase / D-chiro-inositol 1-dehydrogenase: CCGE525_00965, iolG (CCGE525_14670), CCGE525_37680.
* 2,4,6/3,5-Pentahydroxycyclohexanone <=> 3D-3,5/4-Trihydroxycyclohexane-1,2-dione. 2,4,6/3,5-Pentahydroxycyclohexanone <=> 3D-3,5/4-Trihydroxycyclohexane-1,2-dione + H2O (R02782, EC 4.2.1.44). Catalysed by inosose dehydratase: iolE (CCGE525_06950), CCGE525_24465, CCGE525_30500, iolE (CCGE525_37655).
* 3D-3,5/4-Trihydroxycyclohexane-1,2-dione => 5-Deoxy-D-glucuronate. 3D-3,5/4-Trihydroxycyclohexane-1,2-dione + H2O <=> 5-Deoxy-D-glucuronate (R08603, EC 3.7.1.22). Catalysed by 3D-(3,5/4)-trihydroxycyclohexane-1,2-dione acylhydrolase (decyclizing): iolD (CCGE525_06955), iolD (CCGE525_37670).
* 5-Deoxy-D-glucuronate <=> 2-Deoxy-5-keto-D-gluconic acid (R08503, EC 5.3.1.30). Catalysed by 5-deoxy-glucuronate isomerase: iolB (CCGE525_06945), iolB (CCGE525_37665).
* 2-Deoxy-5-keto-D-gluconic acid => 2-Deoxy-5-keto-D-gluconic acid 6-phosphate. 2-Deoxy-5-keto-D-gluconic acid + ATP <=> 2-Deoxy-5-keto-D-gluconic acid 6-phosphate + ADP (R05661, EC 2.7.1.92). Catalysed by 5-dehydro-2-deoxygluconokinase: iolC (CCGE525_06960), iolC (CCGE525_37675).
* 3-Oxopropanoate => Acetyl-CoA. 3-Oxopropanoate + CoA + NAD+ <=> Acetyl-CoA + CO2 + NADH + H+ (R00705, EC 1.2.1.18, 1.2.1.27). Catalysed by malonate-semialdehyde dehydrogenase (acetylating) / methylmalonate-semialdehyde dehydrogenase: CCGE525_04535.
* 3-Oxopropanoate => Acetyl-CoA. 3-Oxopropanoate + CoA + NADP+ <=> Acetyl-CoA + CO2 + NADPH + H+ (R00706, EC 1.2.1.18). Catalysed by malonate-semialdehyde dehydrogenase (acetylating) / methylmalonate-semialdehyde dehydrogenase: CCGE525_04535.
* Glycerone phosphate => D-Glyceraldehyde 3-phosphate. D-Glyceraldehyde 3-phosphate <=> Glycerone phosphate (R01015, EC 5.3.1.1). Catalysed by triosephosphate isomerase (TIM): CCGE525_10665, CCGE525_27225.
* myo-Inositol 4-phosphate => myo-Inositol. myo-Inositol 4-phosphate + H2O <=> myo-Inositol + Orthophosphate (R01186, EC 3.1.3.25). Catalysed by myo-inositol-1(or 4)-monophosphatase: CCGE525_04995, CCGE525_17210, CCGE525_23550.
* 1D-chiro-Inositol <=> 1-Keto-D-chiro-inositol. 1D-chiro-Inositol + NAD+ <=> 1-Keto-D-chiro-inositol + NADH + H+ (R09951, EC 1.1.1.369). Catalysed by myo-inositol 2-dehydrogenase / D-chiro-inositol 1-dehydrogenase: CCGE525_00965, iolG, CCGE525_37680.
